L-isoleucine biosynthesis in Rhodobacter xanthinilyticus

Class: Amino-acid biosynthesis. Proteins placed by automatic annotation (unreviewed entries).

Sub-pathway: 2-oxobutanoate from L-threonine
Step 1 of 1: threonine ammonia-lyase (EC 4.3.1.19). Genes: ilvA (LPB142_01585, A0A1D9M8L9)
  L-threonine = 2-oxobutanoate + NH4(+) [RHEA:22108]

Sub-pathway: 2-oxobutanoate from pyruvate
Step 1 of 3: (R)-citramalate synthase (EC 2.3.3.21). Genes: LPB142_09105 (A0A1D9MCI1)
  pyruvate + acetyl-CoA + H2O = (3R)-citramalate + CoA + H(+) [RHEA:19045]

Sub-pathway: L-isoleucine from 2-oxobutanoate
Step 1 of 4: acetolactate synthase (EC 2.2.1.6). Genes: LPB142_06355 (A0A1D9MAW7), LPB142_06360 (A0A1D9MGC9)
  2 pyruvate + H(+) = (2S)-2-acetolactate + CO2 [RHEA:25249]
Step 2 of 4: ketol-acid reductoisomerase (NADP(+)) (EC 1.1.1.86); ketol-acid reductoisomerase [NAD(P)(+)] (EC 1.1.1.383). Genes: ilvC (LPB142_12945, A0A1D9ME28)
  (2R)-2,3-dihydroxy-3-methylbutanoate + NADP(+) = (2S)-2-acetolactate + NADPH + H(+) [RHEA:22068]
  (2R,3R)-2,3-dihydroxy-3-methylpentanoate + NADP(+) = (S)-2-ethyl-2-hydroxy-3-oxobutanoate + NADPH + H(+) [RHEA:13493]
Step 3 of 4: dihydroxy-acid dehydratase (EC 4.2.1.9). Genes: ilvD (LPB142_13365, A0A1D9ME83)
  (2R)-2,3-dihydroxy-3-methylbutanoate = 3-methyl-2-oxobutanoate + H2O [RHEA:24809]
  (2R,3R)-2,3-dihydroxy-3-methylpentanoate = (S)-3-methyl-2-oxopentanoate + H2O [RHEA:27694]
Step 4 of 4: branched-chain-amino-acid transaminase (EC 2.6.1.42). Genes: ilvE (LPB142_14845, A0A1D9MF04)
  L-isoleucine + 2-oxoglutarate = (S)-3-methyl-2-oxopentanoate + L-glutamate [RHEA:24801]
  L-valine + 2-oxoglutarate = 3-methyl-2-oxobutanoate + L-glutamate [RHEA:24813]
  L-leucine + 2-oxoglutarate = 4-methyl-2-oxopentanoate + L-glutamate [RHEA:18321]
